Organism: Thiospirochaeta perfilievii. Proteins placed by automatic annotation (unreviewed entries).

Sub-pathway: (S)-dihydroorotate from bicarbonate
Step 1 of 3: carbamoyl-phosphate synthase (glutamine-hydrolyzing) (EC 6.3.5.5); glutaminase (EC 3.5.1.2). Genes: carA (EW093_00580, A0A5C1Q893)
  hydrogencarbonate + L-glutamine + 2 ATP + H2O = carbamoyl phosphate + L-glutamate + 2 ADP + phosphate + 2 H(+) [RHEA:18633]
  L-glutamine + H2O = L-glutamate + NH4(+) [RHEA:15889]
Step 1 of 3: carbamoyl-phosphate synthase (glutamine-hydrolyzing) (EC 6.3.5.5); carbamoyl-phosphate synthase (ammonia) (EC 6.3.4.16). Genes: carB (EW093_00575, A0A5C1Q8G5)
  hydrogencarbonate + L-glutamine + 2 ATP + H2O = carbamoyl phosphate + L-glutamate + 2 ADP + phosphate + 2 H(+) [RHEA:18633]
  hydrogencarbonate + NH4(+) + 2 ATP = carbamoyl phosphate + 2 ADP + phosphate + 2 H(+) [RHEA:18029]
Step 3 of 3: dihydroorotase (EC 3.5.2.3). Genes: pyrC (EW093_09575, A0A5C1QBQ3)
  (S)-dihydroorotate + H2O = N-carbamoyl-L-aspartate + H(+) [RHEA:24296]

Sub-pathway: UMP from orotate
Step 1 of 2: orotate phosphoribosyltransferase (EC 2.4.2.10). Genes: pyrE (EW093_16605, A0A5C1QGN7)
  orotidine 5'-phosphate + diphosphate = orotate + 5-phospho-alpha-D-ribose 1-diphosphate [RHEA:10380]
Step 2 of 2: orotidine-5'-phosphate decarboxylase (EC 4.1.1.23). Genes: pyrF (EW093_03090, A0A5C1QH73)
  orotidine 5'-phosphate + H(+) = UMP + CO2 [RHEA:11596]

Not placed at a step:
Member. Genes: pyrD (EW093_02900, A0A5C1Q9C0)
  (S)-dihydroorotate + A = orotate + AH2 [RHEA:18073]

Pathway: UMP biosynthesis via de novo pathway (pyrimidine metabolism) in Thiospirochaeta perfilievii.
